# Vascular smooth muscle contraction - Sylvia atricapilla (blackcap)
KEGG pathway sati04270
Organism: Sylvia atricapilla (blackcap) (Eukaryotes > Animals > Birds > Passeriformes)
The steps and any description are KEGG's general ones. This genome's genes are matched to them by orthology.
Only part of this genome's gene assignments is listed here.
Class: Organismal Systems > Circulatory system

The vascular smooth muscle cell (VSMC) is a highly specialized cell whose principal function is contraction. On contraction, VSMCs shorten, thereby decreasing the diameter of a blood vessel to regulate the blood flow and pressure. The principal mechanisms that regulate the contractile state of VSMCs are changes in cytosolic Ca2+ concentration ([Ca2+]c). In response to vasoconstrictor stimuli, Ca2+ is mobilized from intracellular stores and/or the extracellular space to increase [Ca2+]c in VSMCs. The increase in [Ca2+]c, in turn, activates the Ca2+-CaM-MLCK pathway and stimulates MLC20 phosphorylation, leading to myosin-actin interactions and, hence, the development of contractile force. The sensitivity of contractile myofilaments or MLC20 phosphorylation to Ca2+ can be secondarily modulated by other signaling pathways. During receptor stimulation, the contractile force is greatly enhanced by the inhibition of myosin phosphatase. Rho/Rho kinase, PKC, and arachidonic acid have been proposed to play a pivotal role in this enhancement. The signaling events that mediate relaxation include the removal of a contractile agonist (passive relaxation) and activation of cyclic nucleotide-dependent signaling pathways in the continued presence of a contractile agonist (active relaxation). Active relaxation occurs through the inhibition of both Ca2+ mobilization and myofilament Ca2+ sensitivity in VSMCs.

## Interactions and regulation (reference wiring, genes placed by orthology)
* Key: -> activation, -| inhibition, => induced expression, =| repressed expression, --- binding, -+- dissociation, ..> indirect effect, -/- lost interaction, ... state change.
* Calcium cation -> CALM2 group (CALM2, CALM1, CALML4, 136361996 [CALM])
* CALM2 group -> MYLK group (MYLK, MYLK4, MYLK3, MYLK2)
* MYLK group -> MYL9 (phosphorylation)
* AGT -> AGTR1
* AGTR1 -> GNA11/136373985 [GNAQ]; GNA12/GNA13
* GNA11/136373985 [GNAQ] -> PLA2G12A group (PLA2G12A, PLA2G12B, PLA2G10, PLA2G1B, PLA2G3, PROCA1, PLA2G6, 136370662 [PLA2G], 136370791 [PLA2G], 136370792 [PLA2G], 136370907 [PLA2G], 136373478 [PLA2G], 136362574 [PLA2G4], 136362577 [PLA2G4], 136362586 [PLA2G4]); PLCB4/PLCB1/PLCB2
* PLA2G12A group -> Arachidonate
* PLCB4/PLCB1/PLCB2 -> D-myo-Inositol 1,4,5-trisphosphate; Diacylglycerol
* D-myo-Inositol 1,4,5-trisphosphate -> ITPR1/ITPR2/ITPR3
* Diacylglycerol -> PRKCA group (PRKCA, PRKCB, PRKCD, PRKCE, PRKCH, PRKCQ)
* PRKCA group -> BRAF/RAF1
* BRAF/RAF1 -> MAP2K1/MAP2K2 (phosphorylation)
* MAP2K1/MAP2K2 -> MAPK1 (phosphorylation)
* MAPK1 -> CALD1 (phosphorylation)
* GNA12/GNA13 -> AVPR1A/AVPR1B; ARHGEF12
* AVPR1A/AVPR1B -> GNA11/136373985 [GNAQ]
* ARHGEF12 -> RHOA
* RHOA -> ROCK1/ROCK2
* ROCK1/ROCK2 -| PPP1CB group (PPP1CB, PPP1CA, PPP1CC, PPP1R12A, PPP1R12B)
* PPP1CB group -| MYL9 (dephosphorylation)
* L-Noradrenaline -> ADRA1A/ADRA1B/ADRA1D
* ADRA1A/ADRA1B/ADRA1D -> GNA11/136373985 [GNAQ]; GNA12/GNA13
* 20-HETE -| KCNMA1 group (KCNMA1, KCNMB4, 136367327 [KCNMB1], 136365376 [KCNMB2])
* the complex of MYL9 + MYH9/MYH11/MYH10 --- ACTA2/ACTG2
* EDN1/EDN3 -> EDNRA
* EDNRA -> GNA11/136373985 [GNAQ]; GNA12/GNA13
* 136359923 [AVP] -> AVPR1A/AVPR1B
* Adenosine -> ADORA2A/ADORA2B
* ADORA2A/ADORA2B -> GNAS
* GNAS -> ADCY1 group (ADCY1, ADCY2, ADCY5, ADCY6, ADCY7, ADCY8, ADCY9)
* ADCY1 group -> 3',5'-Cyclic AMP
* 3',5'-Cyclic AMP -> PRKACB
* PRKACB -> KCNMA1 group
* PRKACB -| MYLK group; ITPR1/ITPR2/ITPR3
* CALCB -> CALCRL
* CALCRL -> GNAS
* 14,15-EET/11,12-EET/8,9-EET -> KCNMA1 group
* the complex of MYH9/MYH11/MYH10 + MYL9 -+- ACTA2/ACTG2
* NPPA -> NPR1
* NPR1 -> 3',5'-Cyclic GMP
* 3',5'-Cyclic GMP -> PRKG1
* PRKG1 -> KCNMA1 group; PPP1CB group
* PRKG1 -> IRAG1 (phosphorylation)
* IRAG1 -| ITPR1/ITPR2/ITPR3
* NPPC -> NPR2/136374264 [NPR2]
* Nitric oxide -> GUCY1A2 group (GUCY1A2, GUCY1A1, GUCY1B1, 136365817 [GUCY1B])
* GUCY1A2 group -> 3',5'-Cyclic GMP

## Genes
* MYLK (136363659): myosin-light-chain kinase [K00907; EC 2.7.11.18]
* MYLK4 (136365142): myosin-light-chain kinase [K00907; EC 2.7.11.18]
* MYLK3 (136366669): myosin-light-chain kinase [K00907; EC 2.7.11.18]
* MYLK2 (136368512): myosin-light-chain kinase [K00907; EC 2.7.11.18]
* PLA2G12A (136360504): secretory phospholipase A2 [K01047; EC 3.1.1.4]
* PLA2G12B (136364378): secretory phospholipase A2 [K01047; EC 3.1.1.4]
* PLA2G10 (136368265): secretory phospholipase A2 [K01047; EC 3.1.1.4]
* PLA2G1B (136368714): secretory phospholipase A2 [K01047; EC 3.1.1.4]
* PLA2G3 (136368741): secretory phospholipase A2 [K01047; EC 3.1.1.4]
* PROCA1 (136370332): secretory phospholipase A2 [K01047; EC 3.1.1.4]
* 136370662: secretory phospholipase A2 [K01047; EC 3.1.1.4]
* 136370791: secretory phospholipase A2 [K01047; EC 3.1.1.4]
* 136370792: secretory phospholipase A2 [K01047; EC 3.1.1.4]
* 136370907: secretory phospholipase A2 [K01047; EC 3.1.1.4]
* 136373478: secretory phospholipase A2 [K01047; EC 3.1.1.4]
* CALM2 (136359430): calmodulin [K02183]
* 136361996: calmodulin [K02183]
* CALM1 (136362942): calmodulin [K02183]
* CALML4 (136366764): calmodulin [K02183]
* PRKCA (136369494): classical protein kinase C alpha type [K02677; EC 2.7.11.13]
* ADRA1A (136372613): adrenergic receptor alpha-1A [K04135]
* ADRA1B (136367772): adrenergic receptor alpha-1B [K04136]
* ADRA1D (136360173): adrenergic receptor alpha-1D [K04137]
* AGTR1 (136365814): angiotensin II receptor type 1 [K04166]
* EDNRA (136360650): endothelin receptor type A [K04197]
* AVPR1A (136361292): arginine vasopressin receptor 1A [K04226]
* AVPR1B (136371534): arginine vasopressin receptor 1B [K04227]
* ADORA2A (136368823): adenosine receptor A2a [K04266]
* ADORA2B (136370154): adenosine receptor A2b [K04267]
* PRKACB (136364928): cAMP-dependent protein kinase catalytic subunit beta isoform X1 [K04345; EC 2.7.11.11]
* GNA12 (136367913): guanine nucleotide-binding protein subunit alpha-12 [K04346]
* BRAF (136361658): B-Raf proto-oncogene serine/threonine-protein kinase [K04365; EC 2.7.11.1]
* RAF1 (136366092): RAF proto-oncogene serine/threonine-protein kinase isoform X1 [K04366; EC 2.7.11.1]
* MAP2K1 (136366905): dual specificity mitogen-activated protein kinase kinase 1 [K04368; EC 2.7.12.2]
* MAP2K2 (136371752): dual specificity mitogen-activated protein kinase kinase 2 [K04369; EC 2.7.12.2]
* MAPK1 (136368917): mitogen-activated protein kinase 1 [K04371; EC 2.7.11.24]
* RHOA (136365991): Ras homolog gene family, member A [K04513]
* ROCK1 (136367848): Rho-associated protein kinase 1 [K04514; EC 2.7.11.39]
* CALCRL (136363343): calcitonin receptor-like [K04577]
* GNAS (136368596): guanine nucleotide-binding protein G(s) subunit alpha [K04632]
* 136373985: guanine nucleotide-binding protein G(q) subunit alpha-like [K04634]
* GNA11 (136371876): guanine nucleotide-binding protein subunit alpha-11 [K04635]
* GNA13 (136369477): guanine nucleotide-binding protein subunit alpha-13 [K04639]
* CACNA1C (136361465): voltage-dependent calcium channel L type alpha-1C [K04850]
* CACNA1D (136365985): voltage-dependent calcium channel L type alpha-1D [K04851]
* CACNA1S (136371628): voltage-dependent calcium channel L type alpha-1S [K04857]
* KCNMA1 (136364286): potassium large conductance calcium-activated channel subfamily M alpha member 1 [K04936]
* 136367327: potassium large conductance calcium-activated channel subfamily M beta member 1 [K04937]
* 136365376: potassium large conductance calcium-activated channel subfamily M beta member 2 [K04938]
* KCNMB4 (136360873): potassium large conductance calcium-activated channel subfamily M beta member 4 [K04941]
* ITPR1 (136366227): inositol 1,4,5-trisphosphate-gated calcium channel ITPR1 isoform X1 [K04958]
* ITPR2 (136361621): inositol 1,4,5-triphosphate receptor type 2 [K04959]
* ITPR3 (136371582): inositol 1,4,5-triphosphate receptor type 3 [K04960]
* EDN3 (136368588): endothelin-3 [K05227]
* 136359923: arginine vasopressin [K05242]
* PLCB4 (136359679): phosphatidylinositol phospholipase C, beta [K05858; EC 3.1.4.11]
* PLCB1 (136359680): phosphatidylinositol phospholipase C, beta [K05858; EC 3.1.4.11]
* PLCB2 (136362282): phosphatidylinositol phospholipase C, beta [K05858; EC 3.1.4.11]
* PRKCD (136366040): protein kinase C delta type isoform X1 [K06068; EC 2.7.11.13]
* PPP1CB (136359432): serine/threonine-protein phosphatase PP1 catalytic subunit [K06269; EC 3.1.3.16]
* PPP1CA (136362104): serine/threonine-protein phosphatase PP1 catalytic subunit [K06269; EC 3.1.3.16]
* PPP1CC (136369033): serine/threonine-protein phosphatase PP1 catalytic subunit [K06269; EC 3.1.3.16]
* PPP1R12A (136361363): protein phosphatase 1 regulatory subunit 12A [K06270]
* PRKG1 (136364407): cGMP-dependent protein kinase 1 [K07376; EC 2.7.11.12]
* ARHGEF12 (136370975): Rho guanine nucleotide exchange factor 12 [K07532]
* ADCY1 (136363707): adenylate cyclase 1 [K08041; EC 4.6.1.1]
* ADCY2 (136365938): adenylate cyclase 2 [K08042; EC 4.6.1.1]
* ADCY5 (136363660): adenylate cyclase 5 [K08045; EC 4.6.1.1]
* ADCY6 (136372800): adenylate cyclase 6 [K08046; EC 4.6.1.1]
* ADCY7 (136366652): adenylate cyclase 7 [K08047; EC 4.6.1.1]
* ADCY8 (136371854): adenylate cyclase 8 [K08048; EC 4.6.1.1]
* ADCY9 (136368107): adenylate cyclase 9 [K08049; EC 4.6.1.1]
* AGT (136359280): (RefSeq) angiotensinogen isoform X1 [K09821]
* MYH9 (136361931): myosin heavy chain 9/10/11/14 [K10352]
* MYH11 (136368205): myosin heavy chain 9/10/11/14 [K10352]
* MYH10 (136369214): myosin heavy chain 9/10/11/14 [K10352]
* ACTA2 (136364191): actin, aortic smooth muscle [K12313]
* ACTG2 (136372513): actin, gamma-enteric smooth muscle [K12315]
* GUCY1A2 (136357587): guanylate cyclase soluble subunit alpha [K12318; EC 4.6.1.2]
* GUCY1A1 (136360432): guanylate cyclase soluble subunit alpha [K12318; EC 4.6.1.2]
* GUCY1B1 (136360433): guanylate cyclase soluble subunit beta [K12319; EC 4.6.1.2]
* 136365817: guanylate cyclase soluble subunit beta [K12319; EC 4.6.1.2]
* NPR1 (136372866): atrial natriuretic peptide receptor 1 [K12323; EC 4.6.1.2]
* 136374264: atrial natriuretic peptide receptor 2 [K12324; EC 4.6.1.2]
* NPR2 (136374656): atrial natriuretic peptide receptor 2 [K12324; EC 4.6.1.2]
* CALD1 (136361546): caldesmon [K12327]
* PPP1R12B (136371573): protein phosphatase 1 regulatory subunit 12B [K12329]
* CALCB (136362366): calcitonin [K12332]
* NPPA (136370770): natriuretic peptide A [K12334]
* NPPC (136365439): C-type natriuretic peptide [K12336]
* IRAG1 (136362332): inositol 1,4,5-triphosphate receptor-associated 1 [K12337]
* MYL9 (136368355): myosin regulatory light chain 9 [K12755]
* 136362574: cytosolic phospholipase A2 beta-like [K16342; EC 3.1.1.4]
* 136362577: cytosolic phospholipase A2 epsilon-like [K16342; EC 3.1.1.4]
* 136362586: cytosolic phospholipase A2 epsilon-like [K16342; EC 3.1.1.4]
* PLA2G6 (136361821): calcium-independent phospholipase A2 [K16343; EC 3.1.1.4]
* EDN1 (136364639): endothelin-1 [K16366]
* ROCK2 (136358778): Rho-associated protein kinase 2 [K17388; EC 2.7.11.39]
* PRKCE (136359441): novel protein kinase C epsilon type [K18050; EC 2.7.11.13]
* PRKCH (136362791): novel protein kinase C eta type [K18051; EC 2.7.11.13]
* PRKCQ (136361136): protein kinase C theta type [K18052; EC 2.7.11.13]
* PRKCB (136368019): classical protein kinase C beta type [K19662; EC 2.7.11.13]
